EMBL GEMs Cupriavidus pauculus KF709: Citric Acid Cycle
Organism: Cupriavidus pauculus KF709
11 reactions and 17 genes.
The model file names no subsystems; reactions are grouped by the subsystem or pathway that their identifiers have in BiGG, VMH, KEGG or MetaCyc, so a group may be only a fragment of its pathway.

reaction | equation | compartment | EC | gene rule | PMID
AKGDb: Oxoglutarate dehydrogenase (dihydrolipoamide S-succinyltransferase) | CoA + S Succinyldihydrolipoamide => Succinyl-CoA + Dihydrolipoamide | cytosol | 2.3.1.61 | WP_061958061.1 | -
SUCOAS: Succinyl-CoA synthetase (ADP-forming) | ATP + CoA + Succinate <=> ADP + Phosphate + Succinyl-CoA | cytosol | 6.2.1.5 | (sucC and sucD) or (sucD and WP_061955883.1) or (WP_061955883.1 and sucD) | -
FUM: Fumarase | Fumarate + H2O <=> L-Malate | cytosol | 4.2.1.2 | fumC or K8O84_RS01095 | -
MDH: Malate dehydrogenase | L-Malate + NAD+ <=> H+ + NADH + Oxaloacetate | cytosol | 1.1.1.37 | WP_061954346.1 or K8O84_RS02055 | -
CS: Citrate synthase | Acetyl-CoA + H2O + Oxaloacetate => Citrate + CoA + H+ | cytosol | 2.3.3.3 | WP_061953927.1 or gltA | -
ACONT: Aconitase | Citrate <=> Isocitrate | cytosol | 4.2.1.3 | WP_061958827.1 or WP_061959461.1 | -
ACONTb: Aconitase (half-reaction B, Isocitrate hydro-lyase) | Cis-Aconitate + H2O <=> Isocitrate | cytosol | 4.2.1.3 | WP_061958827.1 or WP_061959461.1 | -
ICDHyr: Isocitrate dehydrogenase (NADP) | Isocitrate + NADP+ <=> 2-Oxoglutarate + CO2 + NADPH | cytosol | 1.1.1.42 | WP_061952895.1 or K8O84_RS24315 | -
AKGDH: 2-Oxogluterate dehydrogenase | 2-Oxoglutarate + CoA + NAD+ => CO2 + NADH + Succinyl-CoA | cytosol | 2.3.1.61 | K8O84_RS00125 and WP_061958061.1 and WP_061958062.1 | -
ACONTa: Aconitase (half-reaction A, Citrate hydro-lyase) | Citrate <=> Cis-Aconitate + H2O | cytosol | 4.2.1.3 | WP_061958827.1 or WP_061959461.1 | -
CITL: Citrate lyase | Citrate => Acetate + Oxaloacetate | cytosol | 4.1.3.6 | WP_084003886.1 | -